Naphthalene degradation - Xanthomonas bundabergensis
KEGG pathway xbn00626
Organism: Xanthomonas bundabergensis (Prokaryotes > Bacteria > other Gammaproteobacteria > Xanthomonas)
Projected from a reference pathway through KEGG orthologs, so not all of it need apply to this organism.
Only part of this genome's gene assignments is listed here.
Class: Metabolism > Xenobiotics biodegradation and metabolism

## Reactions
* Salicylate => Catechol. Salicylate + Oxygen + NADH + H+ <=> Catechol + CO2 + NAD+ + H2O (R00818, EC 1.14.13.1). Catalysed by salicylate hydroxylase: salA (AB3X10_19605).
* 3-Methylsalicylate => 2,3-Dihydroxytoluene. 3-Methylsalicylate + Oxygen + NADH + H+ <=> 2,3-Dihydroxytoluene + NAD+ + CO2 + H2O (R06915, EC 1.14.13.1). Catalysed by salicylate hydroxylase: salA.
* 1-Hydroxymethylnaphthalene => 1-Naphthaldehyde. 1-Hydroxymethylnaphthalene + NAD+ <=> 1-Naphthaldehyde + NADH + H+ (R06917, EC 1.1.1.1). Catalysed by S-(hydroxymethyl)glutathione dehydrogenase / alcohol dehydrogenase: AB3X10_03810; alcohol dehydrogenase, propanol-preferring: adhP (AB3X10_00160).
* (2-Naphthyl)methanol => 2-Naphthaldehyde. (2-Naphthyl)methanol + NAD+ <=> 2-Naphthaldehyde + NADH + H+ (R06927, EC 1.1.1.1). Catalysed by S-(hydroxymethyl)glutathione dehydrogenase / alcohol dehydrogenase: AB3X10_03810; alcohol dehydrogenase, propanol-preferring: adhP.
* 4-Hydroxymethylsalicylate => 4-Hydroxymethylcatechol. 4-Hydroxymethylsalicylate + Oxygen + NADH + H+ <=> 4-Hydroxymethylcatechol + NAD+ + H2O + CO2 (R06936, EC 1.14.13.1). Catalysed by salicylate hydroxylase: salA.
* 4-Methylsalicylate => 4-Methylcatechol. 4-Methylsalicylate + Oxygen + NADH + H+ <=> 4-Methylcatechol + NAD+ + H2O + CO2 (R06939, EC 1.14.13.1). Catalysed by salicylate hydroxylase: salA.
